superpathway of L-phenylalanine and L-tyrosine biosynthesis

Organism: Phaseolus vulgaris
Source: CommonbeanCyc enzyme list, placed on PMN pathways by enzyme name (computationally predicted pathway/genome database)

Reactions in order:
[L-phenylalanine biosynthesis II]
1. chorismate => prephenate (EC 5.4.99.5; CHORISMATEMUT-RXN)
   enzyme: chorismate mutase, encoded by Phvul.002G090000, Phvul.001G041900, Phvul.009G087200, Phvul.004G032900
2. prephenate + L-glutamate <=> L-arogenate + 2-oxoglutarate (EC 2.6.1.79; PREPHENATE-TRANSAMINE-RXN)
   no enzyme is linked to this step in the database
3. H+ + L-arogenate => CO2 + H2O + L-phenylalanine (EC 4.2.1.91; CARBOXYCYCLOHEXADIENYL-DEHYDRATASE-RXN)
   enzyme: arogenate dehydratase, encoded by Phvul.006G149500, Phvul.011G071800, Phvul.005G115600, Phvul.005G127100, Phvul.003G079600, Phvul.006G149600, Phvul.011G090400
[L-tyrosine biosynthesis II]
4. L-arogenate + NADP+ => L-tyrosine + CO2 + NADPH (EC 1.3.1.78; RXN-5682)
   enzyme: arogenate dehydrogenase, encoded by Phvul.001G247200, Phvul.003G178200
   follows step 2

Genes (13): Phvul.002G090000, Phvul.001G041900, Phvul.009G087200, Phvul.004G032900, Phvul.006G149500, Phvul.011G071800, Phvul.005G115600, Phvul.005G127100, Phvul.003G079600, Phvul.006G149600, Phvul.011G090400, Phvul.001G247200, Phvul.003G178200

Identifier: PWY-3481
Pathway class: Amino Acid Biosynthesis
Sub-pathways: L-phenylalanine biosynthesis II; L-tyrosine biosynthesis II
Evidence in the reference record: computational

Summary (from the reference record of this pathway):
The three aromatic amino acids tryptophan, tyrosine, and phenylalanine are all derived from a common precursor chorismate. In tyrosine and phenylalanine biosynthesis, chorismate is first converted to an intermediate prephenate. There are two possible routes to synthesize phenylalanine or tyrosine from the intermediate prephenate: 1) via arogenate by the activity of prephenate aminotransferase, illustrated here, or 2) via phenylpyruvate by the activity of prephenate dehydratase for phenylalanine synthesis, or via hydroxyphenylpyruvate by the activity of prephenate dehydrogenase for tyrosine synthesis. The latter route has been confirmed in many microorganisms including E.coli and yeast. In fact, the two alternative routes have been reported co-exist in microorganisms. However, compiling evidence suggests that many plants may only employ the arogenate route for phenylalanine and tyrosine synthesis. There is so far no sound evidence support the other route in plants.
